Organism: Peptoclostridium acidaminophilum DSM 3953. Proteins placed by automatic annotation (unreviewed entries).

Sub-pathway: sn-glycerol 3-phosphate from glycerol
Step 1 of 1: glycerol kinase (EC 2.7.1.30). Genes: glpK (EAL2_c10170, W8U5W3)
  glycerol + ATP = sn-glycerol 3-phosphate + ADP + H(+) [RHEA:21644]

Pathway: glycerol degradation via glycerol kinase pathway (polyol metabolism) in Peptoclostridium acidaminophilum DSM 3953.
